Glycerol degradation via glycerol kinase pathway in Pedobacter paludis

Class: Polyol metabolism. Proteins placed by automatic annotation (unreviewed entries).

Sub-pathway: sn-glycerol 3-phosphate from glycerol
Step 1 of 1: glycerol kinase (EC 2.7.1.30). Genes: glpK (DF947_03235, A0A317F4Z1)
  glycerol + ATP = sn-glycerol 3-phosphate + ADP + H(+) [RHEA:21644]
